Organism: Salvia bowleyana
Source: MapMan bin assignment (PLAZA 5.0)

Component RanBPM/GID1 (1):
SalBow7G1596

Ligase component GID2 (3):
SalBow3G3642, SalBow6G5860, SalBow3G4549

Component GID3 (5):
SalBow1G3812, SalBow1G8366, SalBow3G1127, SalBow5G1910, SalBow5G3379

Component GID5 (1):
SalBow6G3263

Deubiquitinase component (1):
SalBow7G1127

Component GID7 (3):
SalBow4G2517, SalBow6G3782, SalBow7G0942

Component GID8 (3):
SalBow8G4154, SalBow7G0249, SalBow8G2983

Component GID9 (1):
SalBow6G5798

MapMan bin: Protein homeostasis > ubiquitin-proteasome system > N-degron pathways > Pro/N-degron pathway > GID ubiquitination complex
Identifier: 19.2.1.3.1
Parent bin: Protein homeostasis > ubiquitin-proteasome system > N-degron pathways > Pro/N-degron pathway
Child terms with annotated genes: Protein homeostasis > ubiquitin-proteasome system > N-degron pathways > Pro/N-degron pathway > GID ubiquitination complex > component RanBPM/GID1 (1); Protein homeostasis > ubiquitin-proteasome system > N-degron pathways > Pro/N-degron pathway > GID ubiquitination complex > ubiquitin ligase component GID2 (3); Protein homeostasis > ubiquitin-proteasome system > N-degron pathways > Pro/N-degron pathway > GID ubiquitination complex > ubiquitin-conjugating component GID3 (5); Protein homeostasis > ubiquitin-proteasome system > N-degron pathways > Pro/N-degron pathway > GID ubiquitination complex > component GID5 (1); Protein homeostasis > ubiquitin-proteasome system > N-degron pathways > Pro/N-degron pathway > GID ubiquitination complex > deubiquitinase component (GID6/UBP14) (1); Protein homeostasis > ubiquitin-proteasome system > N-degron pathways > Pro/N-degron pathway > GID ubiquitination complex > component GID7 (3); Protein homeostasis > ubiquitin-proteasome system > N-degron pathways > Pro/N-degron pathway > GID ubiquitination complex > component GID8 (3); Protein homeostasis > ubiquitin-proteasome system > N-degron pathways > Pro/N-degron pathway > GID ubiquitination complex > component GID9 (1)
